Organism: Pseudomonas tritici. Proteins placed by automatic annotation (unreviewed entries).

Member: 3-hydroxyisobutyrate dehydrogenase (EC 1.1.1.31). Genes: mmsB (HU722_0024780, A0A8H9Z105)
  3-hydroxy-2-methylpropanoate + NAD(+) = 2-methyl-3-oxopropanoate + NADH + H(+) [RHEA:17681]

Pathway: L-valine degradation (amino-acid degradation) in Pseudomonas tritici.
